Pyridoxine 5'-phosphate biosynthesis in Marinobacterium marinum

Class: Cofactor biosynthesis. Proteins placed by automatic annotation (unreviewed entries).

Sub-pathway: pyridoxine 5'-phosphate from D-erythrose 4-phosphate
Step 2 of 5: 4-phosphoerythronate dehydrogenase (EC 1.1.1.290). Genes: pdxB (H1S06_02175, A0A7W2A9V9)
  4-phospho-D-erythronate + NAD(+) = (R)-3-hydroxy-2-oxo-4-phosphooxybutanoate + NADH + H(+) [RHEA:18829]
Step 3 of 5: phosphoserine transaminase (EC 2.6.1.52). Genes: serC (H1S06_09020, A0A7W1WYE0)
  4-(phosphooxy)-L-threonine + 2-oxoglutarate = (R)-3-hydroxy-2-oxo-4-phosphooxybutanoate + L-glutamate [RHEA:16573]
  O-phospho-L-serine + 2-oxoglutarate = 3-phosphooxypyruvate + L-glutamate [RHEA:14329]
Step 4 of 5: 4-hydroxythreonine-4-phosphate dehydrogenase (EC 1.1.1.262). Genes: pdxA (H1S06_12315, A0A7W1WZM7)
  4-(phosphooxy)-L-threonine + NAD(+) = 3-amino-2-oxopropyl phosphate + CO2 + NADH [RHEA:32275]
Step 5 of 5: pyridoxine 5'-phosphate synthase (EC 2.6.99.2). Genes: pdxJ (H1S06_03220, A0A7W1WW89)
  3-amino-2-oxopropyl phosphate + 1-deoxy-D-xylulose 5-phosphate = pyridoxine 5'-phosphate + phosphate + 2 H2O + H(+) [RHEA:15265]
